A KEGG organism pathway
Organism: Cellulomonas xiejunii (Prokaryotes > Bacteria > Actinomycetota > Cellulomonas)
The steps and any description are KEGG's general ones. This genome's genes are matched to them by orthology.

[Reactions]
Cephalosporin C => Deacetylcephalosporin C. Cephalosporin C + H2O <=> Deacetylcephalosporin C + Acetate (R03062, EC 3.1.1.41). Catalysed by cephalosporin-C deacetylase: NP048_04775.
Penicillin => 6-Aminopenicillanate. Penicillin + H2O <=> Carboxylate + 6-Aminopenicillanate (R02170, EC 3.5.1.11). Catalysed by penicillin G amidase: NP048_04350.
Penicillin => Penicilloic acid. Penicillin + H2O <=> Penicilloic acid (R06363, EC 3.5.2.6). Catalysed by beta-lactamase class A: bla (NP048_11585).

Name of this pathway: Penicillin and cephalosporin biosynthesis - Cellulomonas xiejunii
KEGG pathway cxie00311
Class: Metabolism > Biosynthesis of other secondary metabolites
